Organism: Caballeronia concitans. Proteins placed by automatic annotation (unreviewed entries).

Member: phosphogluconate dehydratase (EC 4.2.1.12). Genes: edd (AWB72_03990, A0A658R136)
  6-phospho-D-gluconate = 2-dehydro-3-deoxy-6-phospho-D-gluconate + H2O [RHEA:17277]

Pathway: Entner-Doudoroff pathway (carbohydrate metabolism) in Caballeronia concitans.
